Organism: Ictidomys tridecemlineatus
Source: Rat Genome Database Pathway Ontology annotations
Evidence codes: ISO sequence orthology

Genes annotated directly (17):
- Ncoa1 (nuclear receptor coactivator 1): ISO PMID:17163421
- Ncor2 (nuclear receptor corepressor 2): ISO PMID:17163421
- Stip1 (stress induced phosphoprotein 1): ISO PMID:16356826
- Carm1 (coactivator associated arginine methyltransferase 1): ISO PMID:17163421
- Hspa8 (heat shock protein family A (Hsp70) member 8): ISO PMID:16356826
- Hsp90ab1 (heat shock protein 90 alpha family class B member 1): ISO PMID:16356826
- Pias2 (protein inhibitor of activated STAT 2): ISO PMID:9920921
- Ar (androgen receptor): ISO PMID:16356826
- Ncoa2 (nuclear receptor coactivator 2): ISO PMID:17163421
- Ncor1 (nuclear receptor corepressor 1): ISO PMID:17163421
- Dnaja2 (DnaJ heat shock protein family (Hsp40) member A2): ISO PMID:16356826
- Crebbp (CREB binding lysine acetyltransferase): ISO PMID:17163421
- Ncoa3 (nuclear receptor coactivator 3): ISO PMID:17163421
- Ep300 (EP300 lysine acetyltransferase): ISO PMID:17163421
- Prmt1 (protein arginine methyltransferase 1): ISO PMID:17163421
- Hsp90aa1 (heat shock protein 90 alpha family class A member 1): ISO PMID:16356826
- St13 (ST13 Hsp70 interacting protein): ISO PMID:16356826

Pathway: androgen signaling pathway
Androgens are C19 steroids that constitutes the male sex hormones. They are also the precursors of female sex hormones, the estrogens. Testosterone and its more potent metabolite, dihydrotestosterone bind to androgen receptors to then translocate to the nucleus and activate the transcription of target genes. Many regulators, both activators and repressors, have been identified. Upregulation of receptor activity has been implicated in prostate cancer.
Identifier: PW:0000564
Parent terms: is a sex steroids signaling pathway; is a transcription factor mediated signaling pathway; is a transcription pathway via transcription factor mediated signaling
Child terms with annotated genes: altered androgen signaling pathway (3)
